Pathway: Pentose and glucuronate interconversions - Saccharomycodes ludwigii
KEGG pathway slud00040
Organism: Saccharomycodes ludwigii (Eukaryotes > Fungi > Ascomycetes > Saccharomycetes)
Derived from the reference map by orthology, which does not show that the pathway is active here.
Class: Metabolism > Carbohydrate metabolism

## Reactions
- D-Glucuronate <=> L-Gulonate. L-Gulonate + NADP+ <=> D-Glucuronate + NADPH + H+ (R01481, EC 1.1.1.2). Catalysed by alcohol dehydrogenase (NADP+): SCDLUD_001501, SCDLUD_001753.
- D-Xylulose <=> D-Xylulose 5-phosphate. ATP + D-Xylulose <=> ADP + D-Xylulose 5-phosphate (R01639, EC 2.7.1.17). Catalysed by xylulokinase: SCDLUD_004446.
- D-Glucose 1-phosphate => UDP-glucose. UTP + D-Glucose 1-phosphate <=> Diphosphate + UDP-glucose (R00289, EC 2.7.7.9). Catalysed by UTP--glucose-1-phosphate uridylyltransferase: SCDLUD_005247.
- Xylitol <=> D-Xylose. Xylitol + NADP+ <=> D-Xylose + NADPH + H+ (R01431, EC 1.1.1.307, 1.1.1.431). Catalysed by D-xylose reductase: SCDLUD_000181.
- D-Xylose => Xylitol. Xylitol + NAD+ <=> D-Xylose + NADH + H+ (R09477, EC 1.1.1.307, 1.1.1.430). Catalysed by D-xylose reductase: SCDLUD_000181.
- D-Ribulose 5-phosphate <=> D-Xylulose 5-phosphate (R01529, EC 5.1.3.1). Catalysed by ribulose-phosphate 3-epimerase: SCDLUD_002441.
- D-Ribulose <=> D-Ribulose 5-phosphate. ATP + D-Ribulose <=> ADP + D-Ribulose 5-phosphate (R01526, EC 2.7.1.47). Catalysed by D-ribulokinase: SCDLUD_001693.
- D-Arabitol <=> D-Ribulose. D-Arabitol + NAD+ <=> D-Ribulose + NADH + H+ (R07134, EC 1.1.1.250). Catalysed by D-arabinitol 2-dehydrogenase: SCDLUD_003400.
